MapMan bin: Protein modification > phosphorylation > TKL protein kinase superfamily > URK kinase families > protein kinase (URK-2)
Species: Oryza alta
Database: MapMan bin assignment (PLAZA 5.0)
Identifier: 18.4.1.29.2
Parent bin: Protein modification > phosphorylation > TKL protein kinase superfamily > URK kinase families

Genes assigned to this bin (2):
- GWHGAZTO079682
- GWHGAZTO030000
